L-serine biosynthesis in Melampsora larici-populina 98AG31

Class: Amino-acid biosynthesis. Proteins placed by automatic annotation (unreviewed entries).

Sub-pathway: L-serine from 3-phospho-D-glycerate
Step 2 of 3: phosphoserine transaminase (EC 2.6.1.52). Genes: MELLADRAFT_44928 (F4RZR3)
  O-phospho-L-serine + 2-oxoglutarate = 3-phosphooxypyruvate + L-glutamate [RHEA:14329]
  4-(phosphooxy)-L-threonine + 2-oxoglutarate = (R)-3-hydroxy-2-oxo-4-phosphooxybutanoate + L-glutamate [RHEA:16573]
